Isopentenyl diphosphate biosynthesis via mevalonate pathway in Companilactobacillus bobalius DSM 19674

Class: Isoprenoid biosynthesis. Proteins placed by automatic annotation (unreviewed entries).

Other members. Genes: FC78_GL002001 (A0A0R1KJ06), FC78_GL002003 (A0A0R1KSY5)
